Pathways in cancer - Panthera pardus (leopard) (part 2 of 2)
KEGG pathway ppad05200
Organism: Panthera pardus (leopard) (Eukaryotes > Animals > Mammals > Carnivora)
Derived from the reference map by orthology, which does not show that the pathway is active here.

Genes:
CREBBP (109278438): LOW QUALITY PROTEIN: CREB-binding protein [K04498; EC 2.3.1.48]
SMAD2 (109275745): mothers against decapentaplegic homolog 2 isoform X1 [K04500]
SMAD4 (109275709): mothers against decapentaplegic homolog 4 isoform X1 [K04501]
CCND1 (109246902): G1/S-specific cyclin-D1 [K04503]
PPARD (109271495): peroxisome proliferator-activated receptor delta isoform X1 [K04504]
RHOA (109247805): transforming protein RhoA [K04513]
ROCK1 (109248559): rho-associated protein kinase 1 isoform X1 [K04514; EC 2.7.11.39]
CAMK2D (109248360): calcium/calmodulin-dependent protein kinase type II subunit delta isoform X1 [K04515; EC 2.7.11.17]
CAMK2G (109264424): calcium/calmodulin-dependent protein kinase type II subunit gamma isoform X1 [K04515; EC 2.7.11.17]
CAMK2B (109267916): calcium/calmodulin-dependent protein kinase type II subunit beta isoform X1 [K04515; EC 2.7.11.17]
CAMK2A (109275954): calcium/calmodulin-dependent protein kinase type II subunit alpha isoform X1 [K04515; EC 2.7.11.17]
GNB1 (109273949): guanine nucleotide-binding protein G(I)/G(S)/G(T) subunit beta-1 [K04536]
GNB2 (109251301): guanine nucleotide-binding protein G(I)/G(S)/G(T) subunit beta-2 isoform X1 [K04537]
GNB4 (109275164): guanine nucleotide-binding protein subunit beta-4 [K04538]
GNB5 (109262977): guanine nucleotide-binding protein subunit beta-5 isoform X1 [K04539]
GNG3 (109246597): guanine nucleotide-binding protein G(I)/G(S)/G(O) subunit gamma-3 [K04540]
GNG4 (109248876): guanine nucleotide-binding protein G(I)/G(S)/G(O) subunit gamma-4 isoform X1 [K04541]
GNG5 (109246185): guanine nucleotide-binding protein G(I)/G(S)/G(O) subunit gamma-5 [K04542]
GNG7 (109260809): guanine nucleotide-binding protein G(I)/G(S)/G(O) subunit gamma-7 [K04543]
GNG8 (109253189): guanine nucleotide-binding protein G(I)/G(S)/G(O) subunit gamma-8 isoform X1 [K04544]
GNG10 (109269978): guanine nucleotide-binding protein G(I)/G(S)/G(O) subunit gamma-10 [K04545]
GNG11 (109263699): guanine nucleotide-binding protein G(I)/G(S)/G(O) subunit gamma-11 [K04546]
GNG13 (109259658): guanine nucleotide-binding protein G(I)/G(S)/G(O) subunit gamma-13 [K04547]
GNGT1 (109263698): guanine nucleotide-binding protein G(T) subunit gamma-T1 [K04548]
GNGT2 (109247331): guanine nucleotide-binding protein G(I)/G(S)/G(O) subunit gamma-T2 [K04549]
BCL2L1 (109272592): bcl-2-like protein 1 [K04570]
GNAI2 (109247840): guanine nucleotide-binding protein G(i) subunit alpha-2 [K04630]
GNAI1 (109268145): guanine nucleotide-binding protein G(i) subunit alpha-1 [K04630]
GNAI3 (109272000): guanine nucleotide-binding protein G(k) subunit alpha [K04630]
109253465: guanine nucleotide-binding protein G(s) subunit alpha [K04632]
109253466: guanine nucleotide-binding protein G(s) subunit alpha [K04632]
GNAQ (109275364): guanine nucleotide-binding protein G(q) subunit alpha isoform X1 [K04634]
GNA11 (109255970): guanine nucleotide-binding protein subunit alpha-11 [K04635]
GNA13 (109277047): guanine nucleotide-binding protein subunit alpha-13 [K04639]
BMP4 (109268456): bone morphogenetic protein 4 isoform X1 [K04662]
TGFBR1 (109270084): TGF-beta receptor type-1 isoform X1 [K04674; EC 2.7.11.30]
SP1 (109249199): transcription factor Sp1 [K04684]
109255837: cyclin-dependent kinase inhibitor 2B [K04685]
109262031: cyclin-dependent kinase inhibitor 2B [K04685]
IFNG (109270472): interferon gamma [K04687]
RPS6KB2 (109246850): ribosomal protein S6 kinase beta-2 isoform X1 [K04688; EC 2.7.11.1]
RPS6KB1 (109256121): ribosomal protein S6 kinase beta-1 isoform X1 [K04688; EC 2.7.11.1]
STAT3 (109258518): signal transducer and activator of transcription 3 isoform X1 [K04692]
PIM1 (109271542): serine/threonine-protein kinase pim-1 [K04702; EC 2.7.11.1]
CBL (109278523): E3 ubiquitin-protein ligase CBL [K04707; EC 2.3.2.27]
XIAP (109250719): E3 ubiquitin-protein ligase XIAP [K04725; EC 2.3.2.27]
BID (109276279): BH3-interacting domain death agonist [K04726]
NFKBIA (109253320): NF-kappa-B inhibitor alpha [K04734]
RELA (109246747): transcription factor p65 isoform X1 [K04735]
IL3 (109250815): interleukin-3 [K04736]
IL3RA (109256147): interleukin-3 receptor subunit alpha [K04737]
CSF2RB (109265519): cytokine receptor common subunit beta isoform X1 [K04738]
IL6R (109256188): interleukin-6 receptor subunit alpha [K05055]
IL6ST (109246341): interleukin-6 receptor subunit beta isoform X1 [K05060]
CSF3R (109255488): granulocyte colony-stimulating factor receptor isoform X1 [K05061]
IL12RB1 (109247602): interleukin 12 receptor beta-1 [K05063]
IL12RB2 (109266706): interleukin 12 receptor beta-2 [K05064]
IL23R (109266707): interleukin 23 receptor [K05065]
IL5RA (109254643): interleukin 5 receptor alpha [K05067]
IL2RA (109273771): interleukin-2 receptor subunit alpha isoform X1 [K05068]
IL2RB (109265527): interleukin-2 receptor subunit beta isoform X1 [K05069]
IL2RG (109254610): cytokine receptor common subunit gamma [K05070]
IL4R (109256524): interleukin-4 receptor subunit alpha isoform X1 [K05071]
IL7R (109267711): interleukin-7 receptor subunit alpha [K05072]
IL15RA (109273770): interleukin 15 receptor alpha [K05074]
IL13RA1 (109250782): interleukin 13 receptor alpha-1 [K05076]
EPOR (109254070): erythropoietin receptor isoform X1 [K05079]
ERBB2 (109247423): receptor tyrosine-protein kinase erbB-2 isoform X1 [K05083; EC 2.7.10.1]
IGF1R (109273360): insulin-like growth factor 1 receptor [K05087; EC 2.7.10.1]
PDGFRB (109275948): platelet-derived growth factor receptor beta [K05089; EC 2.7.10.1]
CSF1R (109275945): macrophage colony-stimulating factor 1 receptor [K05090; EC 2.7.10.1]
KIT (109278960): mast/stem cell growth factor receptor Kit isoform X1 [K05091; EC 2.7.10.1]
FLT3 (109266125): receptor-type tyrosine-protein kinase FLT3 isoform X1 [K05092; EC 2.7.10.1]
FGFR2 (109272992): fibroblast growth factor receptor 2 isoform X1 [K05093; EC 2.7.10.1]
FGFR3 (109269781): fibroblast growth factor receptor 3 isoform X1 [K05094; EC 2.7.10.1]
FGFR4 (109267570): fibroblast growth factor receptor 4 isoform X1 [K05095; EC 2.7.10.1]
FLT4 (109278978): vascular endothelial growth factor receptor 3 isoform X1 [K05097; EC 2.7.10.1]
MET (109248389): hepatocyte growth factor receptor isoform X1 [K05099; EC 2.7.10.1]
ALK (109266408): ALK tyrosine kinase receptor [K05119; EC 2.7.10.1]
RET (109264617): proto-oncogene tyrosine-protein kinase receptor Ret [K05126; EC 2.7.10.1]
IFNAR1 (109249714): interferon alpha/beta receptor 1 [K05130]
IFNAR2 (109249711): interferon alpha/beta receptor 2 isoform X1 [K05131]
IFNGR1 (109249871): interferon gamma receptor 1 [K05132]
IFNGR2 (109249716): interferon gamma receptor 2 [K05133]
IL6 (109263814): interleukin-6 isoform X1 [K05405]
IL12A (109262066): interleukin-12 subunit alpha isoform X1 [K05406]
109247112: interferon alpha [K05414]
109247120: interferon alpha [K05414]
109247123: interferon alpha [K05414]
109261306: interferon alpha [K05414]
109261307: interferon alpha [K05414]
IL12B (109257574): interleukin-12 subunit beta isoform X1 [K05425]
IL23A (109270334): interleukin-23 subunit alpha isoform X1 [K05426]
IL5 (109250892): interleukin-5 [K05428]
IL2 (109248906): interleukin-2 [K05429]
IL4 (109250887): interleukin-4 [K05430]
IL7 (109269381): interleukin-7 isoform X1 [K05431]
IL15 (109249743): interleukin 15 [K05433]
IL13 (109250888): interleukin 13 [K05435]
EPO (109251316): LOW QUALITY PROTEIN: erythropoietin [K05437]
VEGFA (109271390): vascular endothelial growth factor A [K05448]
VEGFD (109248315): vascular endothelial growth factor D [K05449]
VEGFC (109257848): vascular endothelial growth factor C [K05449]
FLT3LG (109253059): fms-related tyrosine kinase 3 ligand isoform X1 [K05454]
IGF1 (109265419): insulin-like growth factor I isoform X1 [K05459]
HGF (109268152): hepatocyte growth factor isoform X1 [K05460]
KITLG (109265299): kit ligand isoform X1 [K05461]
LAMC1 (109253964): laminin subunit gamma-1 isoform X1 [K05635]
LAMB1 (109268056): laminin subunit beta-1 [K05636]
LAMA1 (109248611): laminin subunit alpha-1 isoform X1 [K05637]
LAMA2 (109260619): laminin subunit alpha-2 [K05637]
NFE2L2 (109273548): nuclear factor erythroid 2-related factor 2 [K05638]
CDH1 (109270716): cadherin-1 [K05689]
CTNNA1 (109252133): catenin alpha [K05691]
CTNNA2 (109263559): catenin alpha [K05691]
FN1 (109265107): fibronectin isoform X1 [K05717]
ITGB1 (109276308): integrin beta-1 isoform X1 [K05719]
PTK2 (109273067): focal adhesion kinase 1 isoform X1 [K05725; EC 2.7.10.2]
PLCB3 (109246661): 1-phosphatidylinositol 4,5-bisphosphate phosphodiesterase beta-3 isoform X1 [K05858; EC 3.1.4.11]
PLCB2 (109263166): 1-phosphatidylinositol 4,5-bisphosphate phosphodiesterase beta-2 isoform X1 [K05858; EC 3.1.4.11]
PLCB4 (109274721): 1-phosphatidylinositol 4,5-bisphosphate phosphodiesterase beta-4 isoform X1 [K05858; EC 3.1.4.11]
PLCB1 (109274722): 1-phosphatidylinositol 4,5-bisphosphate phosphodiesterase beta-1 isoform X1 [K05858; EC 3.1.4.11]
PLCG2 (109245637): 1-phosphatidylinositol 4,5-bisphosphate phosphodiesterase gamma-2 [K05859; EC 3.1.4.11]
DLL1 (109245470): delta [K06051]
DLL3 (109256657): delta [K06051]
DLL4 (109263136): delta [K06051]
JAG1 (109274705): jagged-1 [K06052]
109262032: hairy and enhancer of split 5 [K06055]
HES5 (109273857): hairy and enhancer of split 5 [K06055]
HDAC1 (109255290): histone deacetylase 1 isoform X1 [K06067; EC 3.5.1.98]
HDAC2 (109263573): histone deacetylase 2 isoform X1 [K06067; EC 3.5.1.98]
PTCH1 (109251660): protein patched homolog 1 isoform X1 [K06225]
SMO (109268972): smoothened [K06226]
SUFU (109272825): suppressor of fused [K06229]
GLI3 (109268007): transcriptional activator GLI3 isoform X1 [K06230]
HHIP (109249888): hedgehog-interacting protein [K06231]
COL4A6 (109253654): collagen alpha-6(IV) chain isoform X1 [K06237]
COL4A5 (109253658): collagen alpha-5(IV) chain isoform X1 [K06237]
COL4A1 (109263959): collagen alpha-1(IV) chain [K06237]
COL4A2 (109264069): collagen alpha-2(IV) chain isoform X1 [K06237]
COL4A4 (109264961): collagen alpha-4(IV) chain isoform X1 [K06237]
COL4A3 (109264962): collagen alpha-3(IV) chain isoform X1 [K06237]
LAMA5 (109253358): laminin subunit alpha-5 [K06240]
LAMA3 (109276486): laminin subunit alpha-3 isoform X1 [K06240]
LAMA4 (109263563): LOW QUALITY PROTEIN: laminin subunit alpha-4 [K06241]
LAMB2 (109247785): laminin subunit beta-2 [K06243]
LAMB3 (109255133): laminin subunit beta-3 [K06244]
LAMB4 (109268053): laminin subunit beta-4 [K06245]
LAMC2 (109253935): laminin subunit gamma-2 [K06246]
LAMC3 (109249948): laminin subunit gamma-3 [K06247]
ITGA2B (109258195): integrin alpha-IIb [K06476]
ITGA2 (109275896): integrin alpha-2 [K06481]
ITGA3 (109247309): integrin alpha-3 isoform X1 [K06482]
ITGA6 (109273006): integrin alpha-6 isoform X1 [K06485]
ITGAV (109274234): integrin alpha-V [K06487]
RB1 (109265951): retinoblastoma-associated protein isoform X1 [K06618]
ABL1 (109250012): tyrosine-protein kinase ABL1 [K06619; EC 2.7.10.2]
E2F3 (109252691): transcription factor E2F3 isoform X1 [K06620]
109255826: cyclin-dependent kinase inhibitor 2A [K06621]
109255843: cyclin-dependent kinase inhibitor 2A [K06621]
CDKN1B (109268629): cyclin-dependent kinase inhibitor 1B isoform X1 [K06624]
CDKN1A (109271531): cyclin-dependent kinase inhibitor 1 [K06625]
CCNE1 (109251568): G1/S-specific cyclin-E1 [K06626]
CCNE2 (109269512): G1/S-specific cyclin-E2 isoform X1 [K06626]
CCNA2 (109248839): cyclin-A2 [K06627]
CCNA1 (109266040): cyclin-A1 isoform X1 [K06627]
MDM2 (109270482): E3 ubiquitin-protein ligase Mdm2 isoform X1 [K06643; EC 2.3.2.27]
DCC (109275705): deleted in colorectal carcinoma [K06765]
FOXO1 (109266009): forkhead box protein O1 [K07201]
MTOR (109274103): serine/threonine-protein kinase mTOR [K07203; EC 2.7.11.1]
IKBKB (109262264): inhibitor of nuclear factor kappa-B kinase subunit beta isoform X1 [K07209; EC 2.7.11.10]
IKBKG (109261148): NF-kappa-B essential modulator [K07210]
109261721: NF-kappa-B essential modulator-like [K07210]
SLC2A1 (109254908): solute carrier family 2, facilitated glucose transporter member 1 [K07299]
ARHGEF12 (109278500): rho guanine nucleotide exchange factor 12 isoform X1 [K07532]
GNB3 (109276106): guanine nucleotide-binding protein G(I)/G(S)/G(T) subunit beta-3 [K07825]
GNG2 (109268480): guanine nucleotide-binding protein G(I)/G(S)/G(O) subunit gamma-2 [K07826]
KRAS (109268745): GTPase KRas isoform X1 [K07827]
NRAS (109272105): GTPase NRas [K07828]
RALA (109268019): ras-related protein Ral-A [K07834]
RALB (109278771): ras-related protein Ral-B [K07835]
RAC2 (109265228): ras-related C3 botulinum toxin substrate 2 [K07860]
RAC3 (109277132): ras-related C3 botulinum toxin substrate 3 [K07861]
RASSF5 (109257718): Ras association domain-containing protein 5 [K08015]
ADCY1 (109267948): adenylate cyclase type 1 [K08041; EC 4.6.1.1]
ADCY2 (109267830): adenylate cyclase type 2 isoform X1 [K08042; EC 4.6.1.1]
ADCY3 (109267527): adenylate cyclase type 3 isoform X1 [K08043; EC 4.6.1.1]
ADCY4 (109254969): adenylate cyclase type 4 isoform X1 [K08044; EC 4.6.1.1]
ADCY5 (109266493): adenylate cyclase type 5 isoform X1 [K08045; EC 4.6.1.1]
ADCY6 (109249043): adenylate cyclase type 6 [K08046; EC 4.6.1.1]
ADCY7 (109270953): adenylate cyclase type 7 isoform X1 [K08047; EC 4.6.1.1]
ADCY8 (109273118): adenylate cyclase type 8 isoform X1 [K08048; EC 4.6.1.1]
ADCY9 (109278247): adenylate cyclase type 9 [K08049; EC 4.6.1.1]
HIF1A (109268360): hypoxia-inducible factor 1-alpha [K08268]
RUNX1 (109249750): runt-related transcription factor 1 isoform X1 [K08367]
LPAR5 (109276125): lysophosphatidic acid receptor 5 [K08390]
RXRA (109258269): retinoic acid receptor RXR-alpha isoform X1 [K08524]
RXRB (109271425): retinoic acid receptor RXR-beta isoform X1 [K08525]
RXRG (109276632): retinoic acid receptor RXR-gamma isoform X1 [K08526]
RARA (109247445): retinoic acid receptor alpha isoform X1 [K08527]
RARB (109251390): retinoic acid receptor beta [K08528]
PPARG (109254341): peroxisome proliferator-activated receptor gamma isoform X1 [K08530]
ESR1 (109256413): estrogen receptor alpha [K08550]
ESR2 (109268341): estrogen receptor beta [K08551]
AR (109254579): androgen receptor isoform X1 [K08557]
BIRC5 (109276862): baculoviral IAP repeat-containing protein 5 isoform X1 [K08731]
RALGDS (109249977): ral guanine nucleotide dissociation stimulator isoform X1 [K08732]
APPL1 (109279103): DCC-interacting protein 13-alpha isoform X1 [K08733]
MLH1 (109248723): DNA mismatch repair protein MLH1 [K08734]
MSH2 (109247022): DNA mismatch repair protein MSH2 [K08735]
MSH3 (109274919): DNA mismatch repair protein MSH3 [K08736]
MSH6 (109247090): DNA mismatch repair protein MSH6 [K08737]
109269619: cytochrome c [K08738]
RALBP1 (109248638): ralA-binding protein 1 [K08773]
TGFA (109262472): protransforming growth factor alpha isoform X1 [K08774]
BRCA2 (109266065): breast cancer type 2 susceptibility protein isoform X1 [K08775]
DAPK1 (109251682): death-associated protein kinase 1 isoform X1 [K08803; EC 2.7.11.1]
DAPK3 (109255861): death-associated protein kinase 3 [K08803; EC 2.7.11.1]
DAPK2 (109262871): death-associated protein kinase 2 isoform X1 [K08803; EC 2.7.11.1]
PIM2 (109248082): serine/threonine-protein kinase pim-2 [K08806; EC 2.7.11.1]
ARAF (109248156): serine/threonine-protein kinase A-Raf [K08845; EC 2.7.11.1]
BCR (109277437): breakpoint cluster region protein isoform X1 [K08878; EC 2.7.11.1]
CEBPA (109251606): CCAAT/enhancer-binding protein alpha [K09055]
HEY2 (109248504): hairy and enhancer of split related with YRPW motif [K09091]
HEYL (109255460): hairy and enhancer of split related with YRPW motif [K09091]
HEY1 (109269389): hairy and enhancer of split related with YRPW motif [K09091]
EPAS1 (109278948): endothelial PAS domain-containing protein 1 isoform X1 [K09095]
ARNT (109257022): aryl hydrocarbon receptor nuclear translocator [K09097]
NCOA1 (109267562): nuclear receptor coactivator 1 [K09101; EC 2.3.1.48]
CCDC6 (109264291): coiled-coil domain-containing protein 6 [K09288]
NCOA4 (109264571): nuclear receptor coactivator 4 [K09289]
TPM3 (109256216): tropomyosin 3 [K09290]
TPR (109253623): nucleoprotein TPR [K09291]
TFG (109266321): protein TFG [K09292]
PAX8 (109264411): paired box protein Pax-8 isoform X1 [K09293]
NKX3-1 (109277326): homeobox protein Nkx-3.1-like [K09348]
E2F2 (109274297): transcription factor E2F2 [K09389]
SPI1 (109245121): transcription factor PU.1 isoform X1 [K09438]
MITF (109254484): microphthalmia-associated transcription factor isoform X1 [K09455]
HSP90B1 (109265429): endoplasmin [K09487]
EGLN1 (109248931): hypoxia-inducible factor prolyl hydroxylase [K09592; EC 1.14.11.29]
EGLN3 (109254307): hypoxia-inducible factor prolyl hydroxylase [K09592; EC 1.14.11.29]
EGLN2 (109256611): hypoxia-inducible factor prolyl hydroxylase [K09592; EC 1.14.11.29]
AGT (109248942): angiotensinogen [K09821]
TRAF4 (109251836): TNF receptor-associated factor 4 [K09848]
TRAF5 (109254870): TNF receptor-associated factor 5 isoform X1 [K09849]
RASSF1 (109247848): ras association domain-containing protein 1 isoform X1 [K09850]
CXCL8 (109277765): interleukin-8 [K10030]
CXCL12 (109264599): stromal cell-derived factor 1 isoform X1 [K10031]
RUNX1T1 (109269481): protein CBFA2T1 isoform X1 [K10053]
PML (109262710): protein PML isoform X1 [K10054; EC 2.3.2.-]
ZBTB16 (109278625): zinc finger and BTB domain-containing protein 16 [K10055]
JUP (109258560): junction plakoglobin [K10056]
PMAIP1 (109275651): phorbol-12-myristate-13-acetate-induced protein 1 [K10131]
BBC3 (109252887): bcl-2-binding component 3 [K10132]
DDB2 (109245111): DNA damage-binding protein 2 isoform X1 [K10140]
CCND2 (109276198): G1/S-specific cyclin-D2 [K10151]
CCND3 (109271613): G1/S-specific cyclin-D3 isoform X1 [K10152]
KEAP1 (109254110): kelch-like ECH-associated protein 1 isoform X1 [K10456]
ZBTB17 (109274166): LOW QUALITY PROTEIN: zinc finger and BTB domain-containing protein 17 [K10500]
PTCH2 (109254823): patched 2 [K11101]
TERT (109267865): telomerase reverse transcriptase [K11126; EC 2.7.7.49]
JAK1 (109266731): tyrosine-protein kinase JAK1 [K11217; EC 2.7.10.2]
JAK3 (109247962): LOW QUALITY PROTEIN: tyrosine-protein kinase JAK3 [K11218; EC 2.7.10.2]
STAT1 (109274693): signal transducer and activator of transcription 1-alpha/beta [K11220]
STAT2 (109270329): signal transducer and activator of transcription 2 isoform X1 [K11221]
STAT4 (109274706): signal transducer and activator of transcription 4 [K11222]
STAT5A (109258519): signal transducer and activator of transcription 5A [K11223]
109258541: signal transducer and activator of transcription 5B [K11224]
STAT6 (109270360): signal transducer and activator of transcription 6 [K11225]
NCOA3 (109272315): nuclear receptor coactivator 3 [K11256; EC 2.3.1.48]
PTGS2 (109253602): prostaglandin G/H synthase 2 [K11987; EC 1.14.99.1]
SHH (109252339): sonic hedgehog protein [K11988]
ARHGEF1 (109257994): rho guanine nucleotide exchange factor 1 isoform X1 [K12330]
ARHGEF11 (109256241): rho guanine nucleotide exchange factor 11-like isoform X1 [K12331]
RASGRP2 (109246682): RAS guanyl-releasing protein 2 [K12361]
RASGRP3 (109266029): RAS guanyl-releasing protein 3 [K12362]
RASGRP4 (109256631): RAS guanyl-releasing protein 4 [K12363]
NOS2 (109251875): nitric oxide synthase, inducible isoform X1 [K13241; EC 1.14.13.39]
109257972: transforming growth factor beta-1-like isoform X1 [K13375]
TGFB1 (109258015): transforming growth factor beta-1 isoform X1 [K13375]
TGFB2 (109276581): transforming growth factor beta-2 isoform X1 [K13376]
TGFB3 (109253865): transforming growth factor beta-3 isoform X1 [K13377]
IGF2 (109259410): insulin-like growth factor II isoform X1 [K13769]
BAK1 (109271451): bcl-2 homologous antagonist/killer [K14021]
EML4 (109265262): echinoderm microtubule-associated protein-like 4 [K15420]
ARNT2 (109273558): aryl hydrocarbon receptor nuclear translocator 2 [K15589]
109257521: baculoviral IAP repeat-containing protein 3-like [K16060]
BIRC2 (109257526): baculoviral IAP repeat-containing protein 2 [K16060]
BIRC7 (109253416): baculoviral IAP repeat-containing protein 7 isoform X1 [K16061]
BCL2L11 (109264822): bcl-2-like protein 11 isoform X1 [K16341]
EDN1 (109249630): endothelin-1 isoform X1 [K16366]
GLI1 (109270371): zinc finger protein GLI1 isoform X1 [K16797]
GLI2 (109278776): zinc finger protein GLI2 [K16798]
VEGFB (109246982): vascular endothelial growth factor B [K16858]
PGF (109253846): placenta growth factor isoform X1 [K16859]
PDGFB (109265580): platelet-derived growth factor subunit B isoform X1 [K17386]
ROCK2 (109268495): rho-associated protein kinase 2 isoform X1 [K17388; EC 2.7.11.39]
E2F1 (109272548): transcription factor E2F1 isoform X1 [K17454]
FGF1 (109252228): fibroblast growth factor 1 isoform X1 [K18496]
FGF2 (109246691): fibroblast growth factor 2 [K18497]
KIF7 (109273434): kinesin family member 7 [K18806]
PLEKHG5 (109274021): pleckstrin homology domain-containing family G member 5 [K19464]
PRKCB (109255537): protein kinase C beta type isoform X1 [K19662; EC 2.7.11.13]
PRKCG (109259277): protein kinase C gamma type isoform X1 [K19663; EC 2.7.11.13]
NOTCH2 (109272166): Notch 2 [K20994]
NOTCH3 (109247511): Notch 3 [K20995]
NOTCH4 (109260560): Notch 4 [K20996]
109261419: Notch 4 [K20996]
BMP2 (109274726): bone morphogenetic protein 2 [K21283]
JAG2 (109257772): jagged-2 [K21635]
TXNRD3 (109256058): thioredoxin reductase (NADPH) [K22182; EC 1.8.1.9]
TXNRD2 (109258621): thioredoxin reductase (NADPH) [K22182; EC 1.8.1.9]
TXNRD1 (109265438): thioredoxin reductase (NADPH) [K22182; EC 1.8.1.9]
FGF23 (109276197): fibroblast growth factor 23 [K22428]
FGF21 (109253108): fibroblast growth factor 21 [K22429]
FGF19 (109246904): fibroblast growth factor 19 [K22603]
SMAD3 (109262802): mothers against decapentaplegic homolog 3 isoform X1 [K23605]
109246865: glutathione S-transferase P-like [K23790; EC 2.5.1.18]
109246991: LOW QUALITY PROTEIN: glutathione S-transferase P 2-like [K23790; EC 2.5.1.18]
